A KEGG organism pathway
Organism: Thermoanaerobacter brockii (Prokaryotes > Bacteria > Clostridia > Thermoanaerobacter)
Projected from a reference pathway through KEGG orthologs, so not all of it need apply to this organism.

Reactions:
Nicotinate D-ribonucleotide <=> Deamino-NAD+. ATP + Nicotinate D-ribonucleotide <=> Diphosphate + Deamino-NAD+ (R03005, EC 2.7.7.18). Catalysed by nicotinate-nucleotide adenylyltransferase: Thebr_1464.
Deamino-NAD+ => NAD+. ATP + Deamino-NAD+ + L-Glutamine + H2O <=> AMP + Diphosphate + NAD+ + L-Glutamate (R00257, EC 6.3.5.1). Catalysed by NAD+ synthase (glutamine-hydrolysing): Thebr_1686.
Nicotinate D-ribonucleotide <=> Nicotinate. Nicotinate D-ribonucleotide + Diphosphate + ADP + Orthophosphate <=> Nicotinate + 5-Phospho-alpha-D-ribose 1-diphosphate + ATP + H2O + H+ (R01724, EC 6.3.4.21). Catalysed by nicotinate phosphoribosyltransferase: Thebr_1506.
Nicotinate D-ribonucleotide => Nicotinate D-ribonucleoside. Nicotinate D-ribonucleotide + H2O <=> Nicotinate D-ribonucleoside + Orthophosphate (R03346, EC 3.1.3.5). Catalysed by 5'/3'-nucleotidase: Thebr_1176; 2',3'-cyclic-nucleotide 2'-phosphodiesterase / 3'-nucleotidase / 5'-nucleotidase: Thebr_1985.
Nicotinate D-ribonucleoside <=> Nicotinate. Nicotinate D-ribonucleoside + Orthophosphate <=> Nicotinate + alpha-D-Ribose 1-phosphate + H+ (R02295, EC 2.4.2.1). Catalysed by purine-nucleoside phosphorylase: Thebr_0764.
Nicotinamide D-ribonucleotide <=> NAD+. ATP + Nicotinamide D-ribonucleotide <=> Diphosphate + NAD+ (R00137, EC 2.7.7.18). Catalysed by nicotinate-nucleotide adenylyltransferase: Thebr_1464.
NAD+ => NADP+. ATP + NAD+ <=> ADP + NADP+ (R00104, EC 2.7.1.23). Catalysed by NAD+ kinase: Thebr_1132.
NAD+ => Nicotinamide. NAD+ + Histone N6-acetyl-L-lysine + H2O <=> Nicotinamide + Histone-L-lysine + O-Acetyl-ADP-ribose + H+ (R10633, EC 2.3.1.286). Catalysed by NAD-dependent protein deacetylase/lipoamidase: Thebr_0779.
NAD+ => Nicotinamide. NAD+ + Protein N6-acetyl-L-lysine + H2O <=> Nicotinamide + Protein lysine + O-Acetyl-ADP-ribose + H+ (R10634, EC 2.3.1.286). Catalysed by NAD-dependent protein deacetylase/lipoamidase: Thebr_0779.
Nicotinamide D-ribonucleotide => Nicotinamide-beta-riboside. Nicotinamide D-ribonucleotide + H2O <=> Nicotinamide-beta-riboside + Orthophosphate (R02323, EC 3.1.3.5). Catalysed by 5'/3'-nucleotidase: Thebr_1176; 2',3'-cyclic-nucleotide 2'-phosphodiesterase / 3'-nucleotidase / 5'-nucleotidase: Thebr_1985.
Nicotinamide-beta-riboside <=> Nicotinamide. Nicotinamide-beta-riboside + Orthophosphate <=> Nicotinamide + alpha-D-Ribose 1-phosphate (R02294, EC 2.4.2.1). Catalysed by purine-nucleoside phosphorylase: Thebr_0764.

The pathway described above: Nicotinate and nicotinamide metabolism - Thermoanaerobacter brockii
KEGG pathway tbo00760
Class: Metabolism > Metabolism of cofactors and vitamins
